Organism: Nitratireductor basaltis. Proteins placed by automatic annotation (unreviewed entries).

Member: tRNA-guanosine(34) preQ1 transglycosylase (EC 2.4.2.29). Genes: tgt (EL18_01198, A0A084UB32)
  7-aminomethyl-7-carbaguanine + guanosine(34) in tRNA = 7-aminomethyl-7-carbaguanosine(34) in tRNA + guanine [RHEA:24104]
Member: S-adenosylmethionine:tRNA ribosyltransferase-isomerase (EC 2.4.99.17). Genes: queA (EL18_01199, A0A084UB33)
  7-aminomethyl-7-carbaguanosine(34) in tRNA + S-adenosyl-L-methionine = epoxyqueuosine(34) in tRNA + adenine + L-methionine + 2 H(+) [RHEA:32155]
Member: epoxyqueuosine reductase (EC 1.17.99.6). Genes: queG (EL18_02538, A0A084U5Q3)
  epoxyqueuosine(34) in tRNA + AH2 = queuosine(34) in tRNA + A + H2O [RHEA:32159]

Pathway: tRNA-queuosine biosynthesis (trna modification) in Nitratireductor basaltis.
